Membrane bioenergetics in Brucella melitensis bv 1 str 16M
Subsystem of EMBL GEMs Brucella melitensis bv 1 str 16M, a genome-scale metabolic model of Brucella melitensis bv 1 str 16M. It holds 3 reactions and 1 gene.
The model file names no subsystems; reactions are grouped by the subsystem or pathway that their identifiers have in BiGG, VMH, KEGG or MetaCyc, so a group may be only a fragment of its pathway.

1. FMN reductase  NADPH dependent
   FMN + H+ + NADPH → NADP+ + Flavin mononucleotide reduced  (cytosol)

2. Menauinol oxidase  72 protons
   4 H+ [cytosol] + 0.5 O2 [cytosol] + Menaquinol 7 [cytosol] → H2O [cytosol] + 4 H+ [extracellular space] + Menaquinone 7 [cytosol]

3. NADH dehydrogenase  Menaquinone 7  no proton
   H+ + NADH + Menaquinone 7 → NAD+ + Menaquinol 7  (cytosol)
   Genes: WP_004681841.1